A KEGG organism pathway
Organism: Fusobacterium ulcerans (Prokaryotes > Bacteria > Fusobacteriota > Fusobacterium)
Derived from the reference map by orthology, which does not show that the pathway is active here.

Genes
C4N20_01250: MBOAT family protein [K19294]
C4N20_10975: MBOAT family protein [K19294]

This pathway is Exopolysaccharide biosynthesis - Fusobacterium ulcerans.
KEGG pathway ful00543
Class: Metabolism > Glycan biosynthesis and metabolism

Extracellular polysaccharides or exopolysaccharides (EPS) are diverse macromolecules synthesized by microorganisms and secreted into the surrounding environment. Major parts of biofilms for bacterial communities are formed by exopolysaccharides, such as colonic acid, alginate, Psl polysaccharide, poly-N-acetyl-glucosamine and vibrio polysaccharide. Other examples of EPSs include amylovoran and stewartan in plant-pathogenic bacteria, as well as industrially used xanthan.
